# Protein translocation > chloroplast > thylakoid membrane SRP insertion system > SRP43-SRP54 transit complex > component cpSRP43

Organism: Carica papaya
Source: MapMan bin assignment (PLAZA 5.0)

Genes assigned to this bin (1):
- Cpa.g.sc2033.1

Identifier: 23.1.7.3.1
Parent bin: Protein translocation > chloroplast > thylakoid membrane SRP insertion system > SRP43-SRP54 transit complex
